Lipopolysaccharide Biosynthesis / Recycling in Anaerophaga thermohalophila DSM 12881
Subsystem of EMBL GEMs Anaerophaga thermohalophila DSM 12881, a genome-scale metabolic model of Anaerophaga thermohalophila DSM 12881. It holds 11 reactions and 12 genes.
The model file names no subsystems; reactions are grouped by the subsystem or pathway that their identifiers have in BiGG, VMH, KEGG or MetaCyc, so a group may be only a fragment of its pathway.

1. 3-deoxy -D-manno-octulosonic -acid 8-phosphate synthase, EC 2.5.1.55
   D-Arabinose 5-phosphate + H2O + Phosphoenolpyruvate → 3-Deoxy-D-manno-octulosonate 8-phosphate + Phosphate  (cytosol)
   Genes: WP_010418920.1

2. 3-deoxy-manno-octulosonate-8-phosphatase, EC 3.1.3.45
   H2O + 3-Deoxy-D-manno-octulosonate 8-phosphate → 3-Deoxy-D-manno-2-octulosonate + Phosphate  (cytosol)
   Genes: WP_010419222.1

3. 3-deoxy-manno-octulosonate cytidylyltransferase, EC 2.7.7.38
   CTP + 3-Deoxy-D-manno-2-octulosonate → CMP-3-deoxy-D-manno-octulosonate + Diphosphate  (cytosol)
   Genes: WP_010421691.1

4. 3-deoxy-D-manno-octulosonic acid transferase, EC 2.4.99.12
   CMP-3-deoxy-D-manno-octulosonate + 2,3,2'3'-Tetrakis(beta-hydroxymyristoyl)-D-glucosaminyl-1,6-beta-D-glucosamine 1,4'-bisphosphate → CMP + H+ + KDO-lipid IV(A)  (cytosol)
   Genes: WP_010424611.1

5. 3-deoxy-D-manno-octulosonic acid transferase, EC 2.4.99.13
   CMP-3-deoxy-D-manno-octulosonate + KDO-lipid IV(A) → CMP + H+ + KDO(2)-lipid IV(A)  (cytosol)
   Genes: WP_010424611.1

6. UDP-N-acetylglucosamine acyltransferase, EC 2.3.1.129
   (R)-3-Hydroxytetradecanoyl-[acyl-carrier protein] + UDP-N-acetyl-D-glucosamine ⇌ Acyl carrier protein + UDP-3-O-(3-hydroxytetradecanoyl)-N-acetylglucosamine  (cytosol)
   Genes: WP_010421746.1 or WP_029163919.1 or (WP_010421658.1 and WP_029163919.1)

7. UDP-3-O-acetylglucosamine deacetylase, EC 3.5.1.108
   H2O + UDP-3-O-(3-hydroxytetradecanoyl)-N-acetylglucosamine → Acetate + UDP-3-O-(3-hydroxytetradecanoyl)-D-glucosamine  (cytosol)
   Genes: WP_010421744.1

8. UDP-3-O-(3-hydroxymyristoyl)glucosamine acyltransferase, EC 2.3.1.191
   (R)-3-Hydroxytetradecanoyl-[acyl-carrier protein] + UDP-3-O-(3-hydroxytetradecanoyl)-D-glucosamine → Acyl carrier protein + H+ + UDP-2,3-bis(3-hydroxytetradecanoyl)glucosamine  (cytosol)
   Genes: WP_010421742.1

9. Lipid A disaccaride synthase, EC 2.4.1.182
   2,3-Bis(3-hydroxytetradecanoyl)-beta-D-glucosaminyl 1-phosphate + UDP-2,3-bis(3-hydroxytetradecanoyl)glucosamine → H+ + Lipid A Disaccharide + UDP  (cytosol)
   Genes: WP_010422809.1

10. Tetraacyldisaccharide 4'kinase, EC 2.7.1.130
   ATP + Lipid A Disaccharide → ADP + H+ + 2,3,2'3'-Tetrakis(beta-hydroxymyristoyl)-D-glucosaminyl-1,6-beta-D-glucosamine 1,4'-bisphosphate  (cytosol)
   Genes: WP_010418326.1

11. UDP-sugar hydrolase, EC 3.6.1.54
   H2O + UDP-2,3-bis(3-hydroxytetradecanoyl)glucosamine → 2 H+ + 2,3-Bis(3-hydroxytetradecanoyl)-beta-D-glucosaminyl 1-phosphate + UMP  (cytosol)
   Genes: WP_010422534.1